Organism: Physcomitrium patens
Source: MapMan bin assignment (PLAZA 5.0)

Genes assigned to this bin (5):
LOC112285785 LOC112287029 LOC112292419 Pp3c3_31080 Pp3c3_31091

MapMan bin: Protein modification > phosphorylation > protein serine/threonine phosphatase superfamily > PPM/PP2C Mn/Mg-dependent phosphatase families > clade C phosphatase
Identifier: 18.4.25.2.3
Parent bin: Protein modification > phosphorylation > protein serine/threonine phosphatase superfamily > PPM/PP2C Mn/Mg-dependent phosphatase families
